# Cyanoamino acid metabolism - Butyricimonas virosa
KEGG pathway bvir00460
Organism: Butyricimonas virosa (Prokaryotes > Bacteria > Bacteroidota > Butyricimonas)
Genes are placed on KEGG's reference pathway by orthology. The organism may not use every step.
Class: Metabolism > Metabolism of other amino acids

Reactions:
- L-Asparagine => L-Aspartate. L-Asparagine + H2O <=> L-Aspartate + Ammonia (R00485, EC 3.5.1.1). Catalysed by L-asparaginase: I6J59_04340, ansB (I6J59_11690).
- Glycine <=> L-Serine. 5,10-Methylenetetrahydrofolate + Glycine + H2O <=> Tetrahydrofolate + L-Serine (R00945, EC 2.1.2.1). Catalysed by glycine hydroxymethyltransferase: I6J59_10710.
